LPS lipid A biosynthesis in Myxacorys almedinensis A

Class: Bacterial outer membrane biogenesis. Proteins placed by automatic annotation (unreviewed entries).

Member: glucosamine-1-phosphate N-acetyltransferase (EC 2.3.1.157); UDP-N-acetylglucosamine diphosphorylase (EC 2.7.7.23). Genes: glmU (GS601_02440, A0A8J7Z633)
  alpha-D-glucosamine 1-phosphate + acetyl-CoA = N-acetyl-alpha-D-glucosamine 1-phosphate + CoA + H(+) [RHEA:13725]
  N-acetyl-alpha-D-glucosamine 1-phosphate + UTP + H(+) = UDP-N-acetyl-alpha-D-glucosamine + diphosphate [RHEA:13509]
Member: UDP-3-O-(3-hydroxymyristoyl)glucosamine N-acyltransferase (EC 2.3.1.191). Genes: lpxD (GS601_03440, A0A8J8CLP6)
  a UDP-3-O-[(3R)-3-hydroxyacyl]-alpha-D-glucosamine + a (3R)-hydroxyacyl-[ACP] = a UDP-2-N,3-O-bis[(3R)-3-hydroxyacyl]-alpha-D-glucosamine + holo-[ACP] + H(+) [RHEA:53836]
